A KEGG organism pathway
Organism: Weissella ceti WS74 (Prokaryotes > Bacteria > Bacilli > Weissella)
Projected from a reference pathway through KEGG orthologs, so not all of it need apply to this organism.

Reaction sequence 1 (genes listed for only part of it)
1. Ammonia => L-Glutamine. ATP + L-Glutamate + Ammonia <=> ADP + Orthophosphate + L-Glutamine (R00253, EC 6.3.1.2). Catalysed by glutamine synthetase: WS74_1056.
2. L-Glutamine => Carbamoyl phosphate. 2 ATP + L-Glutamine + HCO3- + H2O <=> 2 ADP + Orthophosphate + L-Glutamate + Carbamoyl phosphate (R00575, EC 6.3.5.5). Catalysed by carbamoyl-phosphate synthase large subunit: WS74_0932, WS74_0216; carbamoyl-phosphate synthase small subunit: WS74_0933, WS74_0215.
3. Carbamoyl phosphate => L-Citrulline. Carbamoyl phosphate + L-Ornithine <=> Orthophosphate + L-Citrulline (R01398, EC 2.1.3.3). Catalysed by ornithine carbamoyltransferase: WS74_1235.
4. L-Citrulline => N-(L-Arginino)succinate. Reaction R01954. No gene is listed for this step.
5. N-(L-Arginino)succinate => L-Arginine. Reaction R01086. No gene is listed for this step.
6. L-Arginine => CO2 + Ammonia. Reaction R13308. No gene is listed for this step.

Further reactions
* Ammonia <=> Carbamoyl phosphate. ATP + Ammonia + HCO3- <=> ADP + Carbamoyl phosphate + H2O (R00150, EC 2.7.2.2). Catalysed by carbamate kinase: WS74_1237.
* L-Arginine <=> L-Citrulline. L-Arginine + H2O <=> L-Citrulline + Ammonia (R00552, EC 3.5.3.6). Catalysed by arginine deiminase: WS74_1234.
* L-Glutamine => Ammonia. L-Glutamine + H2O <=> L-Glutamate + Ammonia (R00256, EC 3.5.1.2, 6.3.5.5). Catalysed by carbamoyl-phosphate synthase large subunit: WS74_0932, WS74_0216; carbamoyl-phosphate synthase small subunit: WS74_0933, WS74_0215; phosphoribosylformylglycinamidine synthase subunit PurQ / glutaminase: WS74_0684.

The pathway described above: Arginine biosynthesis - Weissella ceti WS74
KEGG pathway wct00220
Class: Metabolism > Amino acid metabolism
